3,8-divinyl-chlorophyllide a biosynthesis II (anaerobic) in Scytosiphon promiscuus
Subsystem of 16bestgem Scytosiphon promiscuus MALE, a genome-scale metabolic model of Scytosiphon promiscuus. It holds 4 reactions and 10 genes.

- ATP + protoporphyrin IX + Mg2+ + H2O → 3 H+ + Mg-protoporphyrin + phosphate + ADP in the cytosol. Mg-protoporphyrin IX magnesium-lyase, encoded by (S_promiscuus_M_contig4_12036_1) or (S_promiscuus_M_contig50_15028_1) or (S_promiscuus_M_contig2_4725_1) or (S_promiscuus_M_contig45_13618_1).
- S-adenosyl-L-methionine + Mg-protoporphyrin → S-adenosyl-L-homocysteine + magnesium-protoporphyrin IX 13-monomethyl ester in the cytosol. S-adenosyl-L-methionine:magnesium-protoporphyrin-IX, encoded by S_promiscuus_M_contig2_5246_1.
- uroporphyrinogen-III + 4 H+ → coproporphyrinogen III + 4 CO2 in the cytosol. Uroporphyrinogen-III carboxy-lyase, encoded by (S_promiscuus_M_contig36_11069_1) or (S_promiscuus_M_contig44_13508_1) or (S_promiscuus_M_contig44_13505_1) or (S_promiscuus_M_contig52_15330_1).
- 2 S-adenosyl-L-methionine + coproporphyrinogen III → protoporphyrinogen IX + 2 CO2 + 2 L-methionine + 2 5'-deoxyadenosine in the cytosol. coproporphyrinogen-III:S-adenosyl-L-methionine, encoded by S_promiscuus_M_contig16_3628_1.

Genes: S_promiscuus_M_contig16_3628_1, S_promiscuus_M_contig2_5246_1, S_promiscuus_M_contig4_12036_1, S_promiscuus_M_contig50_15028_1, S_promiscuus_M_contig2_4725_1, S_promiscuus_M_contig45_13618_1, S_promiscuus_M_contig36_11069_1, S_promiscuus_M_contig44_13508_1, S_promiscuus_M_contig44_13505_1, S_promiscuus_M_contig52_15330_1